A KEGG organism pathway
Organism: Gimesia panareensis (Prokaryotes > Bacteria > Planctomycetota > Gimesia)
Derived from the reference map by orthology, which does not show that the pathway is active here.

## Genes
Pan110_12410: WecA-like glycosyltransferase [K02851; EC 2.7.8.33, 2.7.8.35]

The pathway described above: O-Antigen repeat unit biosynthesis - Gimesia panareensis
KEGG pathway gpn00542
Class: Metabolism > Glycan biosynthesis and metabolism

O-antigen is a repetitive glycan polymer synthesized as the most variable part in the lipopolysaccharide (LPS) biosynthesis (map00541). Structural diversity of O-antigen repeat units results from genetic diversity as summarized here for completely sequenced Escherichia coli genomes, many of which are for pathogenic strains.
